# Lipoic acid metabolism - Vespula pensylvanica (western yellowjacket)
KEGG pathway vps00785
Organism: Vespula pensylvanica (western yellowjacket) (Eukaryotes > Animals > Insects > Hymenoptera)
The steps and any description are KEGG's general ones. This genome's genes are matched to them by orthology.
Class: Metabolism > Metabolism of cofactors and vitamins

Pyruvate oxidation, pyruvate => acetyl-CoA (module M00307, complete in this genome)
1. Pyruvate + Thiamin diphosphate => 2-(alpha-Hydroxyethyl)thiamine diphosphate. Pyruvate + Thiamin diphosphate <=> 2-(alpha-Hydroxyethyl)thiamine diphosphate + CO2 (R00014, EC 1.2.4.1). Catalysed by pyruvate dehydrogenase E1 component subunit alpha: 122628500; pyruvate dehydrogenase E1 component subunit beta: 122632222, Pdhb (122635158).
2. 2-(alpha-Hydroxyethyl)thiamine diphosphate + Enzyme N6-(lipoyl)lysine <=> [Dihydrolipoyllysine-residue acetyltransferase] S-acetyldihydrolipoyllysine + Thiamin diphosphate (R03270, EC 1.2.4.1). Catalysed by pyruvate dehydrogenase E1 component subunit alpha: 122628500; pyruvate dehydrogenase E1 component subunit beta: 122632222, Pdhb.
3. [Dihydrolipoyllysine-residue acetyltransferase] S-acetyldihydrolipoyllysine => Acetyl-CoA + Enzyme N6-(dihydrolipoyl)lysine. Acetyl-CoA + Enzyme N6-(dihydrolipoyl)lysine <=> CoA + [Dihydrolipoyllysine-residue acetyltransferase] S-acetyldihydrolipoyllysine (R02569, EC 2.3.1.12). Catalysed by pyruvate dehydrogenase E2 component (dihydrolipoyllysine-residue acetyltransferase): 122634150, muc (122635884).
  Alternative to steps 1-3: Pyruvate => Acetyl-CoA. Pyruvate + CoA + NAD+ <=> Acetyl-CoA + CO2 + NADH + H+ (R00209, EC 1.2.1.104). Catalysed by pyruvate dehydrogenase E1 component subunit alpha: 122628500; pyruvate dehydrogenase E1 component subunit beta: 122632222, Pdhb; dihydrolipoyl dehydrogenase: 122635787; pyruvate dehydrogenase E2 component (dihydrolipoyllysine-residue acetyltransferase): 122634150, muc.
4. Enzyme N6-(dihydrolipoyl)lysine <=> Enzyme N6-(lipoyl)lysine. Enzyme N6-(dihydrolipoyl)lysine + NAD+ <=> Enzyme N6-(lipoyl)lysine + NADH + H+ (R07618, EC 1.8.1.4). Catalysed by dihydrolipoyl dehydrogenase: 122635787.

Glycine cleavage system (module M00621, complete in this genome)
1. Glycine + Lipoylprotein <=> [Protein]-S8-aminomethyldihydrolipoyllysine + CO2 (R03425, EC 1.4.4.2). Catalysed by glycine cleavage system P protein (glycine dehydrogenase): 122634052.
2. [Protein]-S8-aminomethyldihydrolipoyllysine + Tetrahydrofolate <=> Dihydrolipoylprotein + 5,10-Methylenetetrahydrofolate + Ammonia (R04125, EC 2.1.2.10). Catalysed by glycine cleavage system T protein (aminomethyltransferase): 122632253.
3. Dihydrolipoylprotein <=> Lipoylprotein. Dihydrolipoylprotein + NAD+ <=> Lipoylprotein + NADH + H+ (R03815, EC 1.8.1.4). Catalysed by dihydrolipoyl dehydrogenase: 122635787.
4. From the substrate of step 2: Glycine + Tetrahydrofolate => Ammonia + 5,10-Methylenetetrahydrofolate. Glycine + Tetrahydrofolate + NAD+ <=> 5,10-Methylenetetrahydrofolate + Ammonia + CO2 + NADH + H+ (R01221, EC 1.4.1.27). Catalysed by glycine cleavage system P protein (glycine dehydrogenase): 122634052; dihydrolipoyl dehydrogenase: 122635787; glycine cleavage system T protein (aminomethyltransferase): 122632253; glycine cleavage system H protein: ppl (122633501).

Lipoic acid biosynthesis, animals and bacteria, octanoyl-ACP => dihydrolipoyl-H => dihydrolipoyl-E2 (module M00883, complete in this genome)
1. Octanoyl-[acp] => [Glycine cleavage system H]-N6-octanoyl-L-lysine. Octanoyl-[acp] + Glycine cleavage system H <=> [Glycine cleavage system H]-N6-octanoyl-L-lysine + Acyl-carrier protein (R12428, EC 2.3.1.181). Catalysed by lipoyl(octanoyl) transferase 2: Lipt2 (122630406).
2. [Glycine cleavage system H]-N6-octanoyl-L-lysine => Dihydrolipoylprotein. [Glycine cleavage system H]-N6-octanoyl-L-lysine + [Fe-S] cluster scaffold protein carrying a [4Fe-4S]2+ cluster + 2 S-Adenosyl-L-methionine + 2 Reduced [2Fe-2S] ferredoxin + 8 H+ <=> Dihydrolipoylprotein + [Fe-S] cluster scaffold protein + 2 Hydrogen sulfide + 4 Fe2+ + 2 L-Methionine + 2 5'-Deoxyadenosine + 2 Oxidized [2Fe-2S] ferredoxin (R12424, EC 2.8.1.8). Catalysed by lipoyl synthase: Las (122637676).
3. Dihydrolipoylprotein => Enzyme N6-(dihydrolipoyl)lysine. Dihydrolipoylprotein + Lipoyl-carrier protein E2 <=> Glycine cleavage system H + Enzyme N6-(dihydrolipoyl)lysine (R12432, EC 2.3.1.204). Catalysed by lipoyltransferase 1: Lipt1 (122637518).

Lipoic acid biosynthesis, plants and bacteria, octanoyl-ACP => dihydrolipoyl-E2/H (module M00881, partly present)
1. Octanoyl-[acp] => [Lipoyl-carrier protein E2]-N6-octanoyl-L-lysine. Octanoyl-[acp] + Lipoyl-carrier protein E2 <=> [Lipoyl-carrier protein E2]-N6-octanoyl-L-lysine + Acyl-carrier protein (R12427, EC 2.3.1.181). Catalysed by lipoyltransferase 1: Lipt1.
2. [Lipoyl-carrier protein E2]-N6-octanoyl-L-lysine => Enzyme N6-(dihydrolipoyl)lysine. [Lipoyl-carrier protein E2]-N6-octanoyl-L-lysine + [Fe-S] cluster scaffold protein carrying a [4Fe-4S]2+ cluster + 2 S-Adenosyl-L-methionine + 2 Reduced [2Fe-2S] ferredoxin + 8 H+ <=> Enzyme N6-(dihydrolipoyl)lysine + [Fe-S] cluster scaffold protein + 2 Hydrogen sulfide + 4 Fe2+ + 2 L-Methionine + 2 5'-Deoxyadenosine + 2 Oxidized [2Fe-2S] ferredoxin (R12423, EC 2.8.1.8). Catalysed by lipoyl synthase: Las.
3. From the substrate of step 1: Octanoyl-[acp] => [Glycine cleavage system H]-N6-octanoyl-L-lysine. Reaction R12428 (Lipt2), as in step 1 of module M00883.
4. [Glycine cleavage system H]-N6-octanoyl-L-lysine => Dihydrolipoylprotein. Reaction R12424 (Las), as in step 2 of module M00883.

Further reactions
  Links Enzyme N6-(dihydrolipoyl)lysine + 2-Methylpropanoyl-CoA and [Dihydrolipoyllysine-residue (2-methylpropanoyl)transferase] S-(2-methylpropanoyl)dihydrolipoyllysine. 2-Methylpropanoyl-CoA + Enzyme N6-(dihydrolipoyl)lysine <=> CoA + [Dihydrolipoyllysine-residue (2-methylpropanoyl)transferase] S-(2-methylpropanoyl)dihydrolipoyllysine (R02662, EC 2.3.1.168). Catalysed by 2-oxoisovalerate dehydrogenase E2 component (dihydrolipoyl transacylase): Dbct (122631531).
  Links Enzyme N6-(dihydrolipoyl)lysine + (S)-2-Methylbutanoyl-CoA and [Dihydrolipoyllysine-residue (2-methylpropanoyl)transferase] S-(2-methylbutanoyl)dihydrolipoyllysine. (S)-2-Methylbutanoyl-CoA + Enzyme N6-(dihydrolipoyl)lysine <=> CoA + [Dihydrolipoyllysine-residue (2-methylpropanoyl)transferase] S-(2-methylbutanoyl)dihydrolipoyllysine (R03174, EC 2.3.1.168). Catalysed by 2-oxoisovalerate dehydrogenase E2 component (dihydrolipoyl transacylase): Dbct.
  Links Enzyme N6-(dihydrolipoyl)lysine + 3-Methylbutanoyl-CoA and [Dihydrolipoyllysine-residue (2-methylpropanoyl)transferase] S-(3-methylbutanoyl)dihydrolipoyllysine. 3-Methylbutanoyl-CoA + Enzyme N6-(dihydrolipoyl)lysine <=> CoA + [Dihydrolipoyllysine-residue (2-methylpropanoyl)transferase] S-(3-methylbutanoyl)dihydrolipoyllysine (R04097, EC 2.3.1.168). Catalysed by 2-oxoisovalerate dehydrogenase E2 component (dihydrolipoyl transacylase): Dbct.
  2-Oxoglutarate + Thiamin diphosphate => 3-Carboxy-1-hydroxypropyl-ThPP. 2-Oxoglutarate + Thiamin diphosphate <=> 3-Carboxy-1-hydroxypropyl-ThPP + CO2 (R00621, EC 1.2.4.2). Catalysed by 2-oxoglutarate dehydrogenase E1 component: Nc73EF (122629426).
  3-Carboxy-1-hydroxypropyl-ThPP + Enzyme N6-(lipoyl)lysine <=> [Dihydrolipoyllysine-residue succinyltransferase] S-succinyldihydrolipoyllysine + Thiamin diphosphate (R03316, EC 1.2.4.2). Catalysed by 2-oxoglutarate dehydrogenase E1 component: Nc73EF.
  Links Thiamin diphosphate + 3-Methyl-2-oxobutanoic acid and 2-Methyl-1-hydroxypropyl-ThPP. 3-Methyl-2-oxobutanoic acid + Thiamin diphosphate <=> 2-Methyl-1-hydroxypropyl-ThPP + CO2 (R07599, EC 1.2.4.4). Catalysed by 2-oxoisovalerate dehydrogenase E1 component subunit alpha: BckdhA (122637525); 2-oxoisovalerate dehydrogenase E1 component subunit beta: BckdhB (122634738).
  Links 2-Methyl-1-hydroxypropyl-ThPP + Enzyme N6-(lipoyl)lysine and Thiamin diphosphate + [Dihydrolipoyllysine-residue (2-methylpropanoyl)transferase] S-(2-methylpropanoyl)dihydrolipoyllysine. 2-Methyl-1-hydroxypropyl-ThPP + Enzyme N6-(lipoyl)lysine <=> [Dihydrolipoyllysine-residue (2-methylpropanoyl)transferase] S-(2-methylpropanoyl)dihydrolipoyllysine + Thiamin diphosphate (R07600, EC 1.2.4.4). Catalysed by 2-oxoisovalerate dehydrogenase E1 component subunit alpha: BckdhA; 2-oxoisovalerate dehydrogenase E1 component subunit beta: BckdhB.
  Links Thiamin diphosphate + 4-Methyl-2-oxopentanoate and 3-Methyl-1-hydroxybutyl-ThPP. 4-Methyl-2-oxopentanoate + Thiamin diphosphate <=> 3-Methyl-1-hydroxybutyl-ThPP + CO2 (R07601, EC 1.2.4.4). Catalysed by 2-oxoisovalerate dehydrogenase E1 component subunit alpha: BckdhA; 2-oxoisovalerate dehydrogenase E1 component subunit beta: BckdhB.
  Links 3-Methyl-1-hydroxybutyl-ThPP + Enzyme N6-(lipoyl)lysine and Thiamin diphosphate + [Dihydrolipoyllysine-residue (2-methylpropanoyl)transferase] S-(3-methylbutanoyl)dihydrolipoyllysine. 3-Methyl-1-hydroxybutyl-ThPP + Enzyme N6-(lipoyl)lysine <=> [Dihydrolipoyllysine-residue (2-methylpropanoyl)transferase] S-(3-methylbutanoyl)dihydrolipoyllysine + Thiamin diphosphate (R07602, EC 1.2.4.4). Catalysed by 2-oxoisovalerate dehydrogenase E1 component subunit alpha: BckdhA; 2-oxoisovalerate dehydrogenase E1 component subunit beta: BckdhB.
  Links Thiamin diphosphate + (S)-3-Methyl-2-oxopentanoic acid and 2-Methyl-1-hydroxybutyl-ThPP. (S)-3-Methyl-2-oxopentanoic acid + Thiamin diphosphate <=> 2-Methyl-1-hydroxybutyl-ThPP + CO2 (R07603, EC 1.2.4.4). Catalysed by 2-oxoisovalerate dehydrogenase E1 component subunit alpha: BckdhA; 2-oxoisovalerate dehydrogenase E1 component subunit beta: BckdhB.
  Links 2-Methyl-1-hydroxybutyl-ThPP + Enzyme N6-(lipoyl)lysine and Thiamin diphosphate + [Dihydrolipoyllysine-residue (2-methylpropanoyl)transferase] S-(2-methylbutanoyl)dihydrolipoyllysine. 2-Methyl-1-hydroxybutyl-ThPP + Enzyme N6-(lipoyl)lysine <=> [Dihydrolipoyllysine-residue (2-methylpropanoyl)transferase] S-(2-methylbutanoyl)dihydrolipoyllysine + Thiamin diphosphate (R07604, EC 1.2.4.4). Catalysed by 2-oxoisovalerate dehydrogenase E1 component subunit alpha: BckdhA; 2-oxoisovalerate dehydrogenase E1 component subunit beta: BckdhB.
  Thiamin diphosphate + 2-Oxoadipate => 4-Carboxy-1-hydroxybutyryl-ThPP. 2-Oxoadipate + Thiamin diphosphate <=> 4-Carboxy-1-hydroxybutyryl-ThPP + CO2 (R13166, EC 1.2.4.-). Catalysed by 2-oxoadipate dehydrogenase E1 component: 122635566.
  4-Carboxy-1-hydroxybutyryl-ThPP + Enzyme N6-(lipoyl)lysine <=> [Dihydrolipoyllysine-residue succinyltransferase] S-glutaryldihydrolipoyllysine + Thiamin diphosphate (R13167, EC 1.2.4.-). Catalysed by 2-oxoadipate dehydrogenase E1 component: 122635566.
  [Dihydrolipoyllysine-residue succinyltransferase] S-glutaryldihydrolipoyllysine => Enzyme N6-(dihydrolipoyl)lysine + Glutaryl-CoA. Glutaryl-CoA + Enzyme N6-(dihydrolipoyl)lysine <=> CoA + [Dihydrolipoyllysine-residue succinyltransferase] S-glutaryldihydrolipoyllysine (R02571, EC 2.3.1.61). Catalysed by 2-oxoglutarate dehydrogenase E2 component (dihydrolipoamide succinyltransferase): 122633836.
  [Dihydrolipoyllysine-residue succinyltransferase] S-succinyldihydrolipoyllysine => Succinyl-CoA + Enzyme N6-(dihydrolipoyl)lysine. Succinyl-CoA + Enzyme N6-(dihydrolipoyl)lysine <=> CoA + [Dihydrolipoyllysine-residue succinyltransferase] S-succinyldihydrolipoyllysine (R02570, EC 2.3.1.61). Catalysed by 2-oxoglutarate dehydrogenase E2 component (dihydrolipoamide succinyltransferase): 122633836.
  Lipoyl-AMP => Enzyme N6-(lipoyl)lysine. Lipoyl-AMP + Lipoyl-carrier protein E2 <=> Enzyme N6-(lipoyl)lysine + AMP (R12450). Catalysed by lipoyltransferase 1: Lipt1.

Modules complete in this genome
  Glycine cleavage system (M00621)
  Pyruvate oxidation, pyruvate => acetyl-CoA (M00307)
  Lipoic acid biosynthesis, eukaryotes, octanoyl-ACP => dihydrolipoyl-H (M00882)
  Lipoic acid biosynthesis, animals and bacteria, octanoyl-ACP => dihydrolipoyl-H => dihydrolipoyl-E2 (M00883)
